Oxidative phosphorylation - Yersinia mollaretii
KEGG pathway ymo00190
Organism: Yersinia mollaretii (Prokaryotes > Bacteria > Enterobacteria > Yersinia)
Genes are placed on KEGG's reference pathway by orthology. The organism may not use every step.
Class: Metabolism > Energy metabolism

[Reactions]
Succinate + Quinone => Fumarate + Hydroquinone. Quinone + Succinate <=> Hydroquinone + Fumarate (R02164, EC 1.3.5.1). Catalysed by succinate dehydrogenase flavoprotein subunit: sdhA (HRD69_11580); succinate dehydrogenase iron-sulfur subunit: HRD69_11585; succinate dehydrogenase cytochrome b subunit: sdhC (HRD69_11570); succinate dehydrogenase membrane anchor subunit: sdhD (HRD69_11575); succinate dehydrogenase flavoprotein subunit: frdA (HRD69_07680); succinate dehydrogenase iron-sulfur subunit: HRD69_07675; succinate dehydrogenase subunit C: frdC (HRD69_07670); succinate dehydrogenase subunit D: frdD (HRD69_07665).
Ubiquinone + NADH + H+ => Ubiquinol + NAD+. Ubiquinone + NADH + H+ + 4 H+ <=> Ubiquinol + NAD+ + 4 H+ (R11945, EC 7.1.1.2). Catalysed by NADH-quinone oxidoreductase subunit A: nuoA (HRD69_11845); NADH-quinone oxidoreductase subunit B: HRD69_11850; NADH-quinone oxidoreductase subunit E: nuoE (HRD69_11860); NADH-quinone oxidoreductase subunit F: nuoF (HRD69_11865); NADH-quinone oxidoreductase subunit G: nuoG (HRD69_11870); NADH-quinone oxidoreductase subunit H: nuoH (HRD69_11875); NADH-quinone oxidoreductase subunit I: nuoI (HRD69_11880); NADH-quinone oxidoreductase subunit J: nuoJ (HRD69_11885); NADH-quinone oxidoreductase subunit K: nuoK (HRD69_11890); NADH-quinone oxidoreductase subunit L: nuoL (HRD69_11895); NADH-quinone oxidoreductase subunit M: nuoM (HRD69_11900); NADH-quinone oxidoreductase subunit N: nuoN (HRD69_11905); NADH-quinone oxidoreductase subunit C/D: nuoC (HRD69_11855).

[Other genes on the map]
HRD69_17220: NAD(P)/FAD-dependent oxidoreductase [K03885; EC 1.6.5.9]
cyoE (HRD69_10575): protoheme IX farnesyltransferase [K02257; EC 2.5.1.141]
HRD69_10580: cytochrome o ubiquinol oxidase subunit IV [K02300]
HRD69_10585: cytochrome o ubiquinol oxidase subunit III [K02299]
cyoB (HRD69_10590): cytochrome o ubiquinol oxidase subunit I [K02298; EC 7.1.1.3]
cyoA (HRD69_10595): cytochrome o ubiquinol oxidase subunit II [K02297; EC 7.1.1.3]
cydA (HRD69_11615): cytochrome ubiquinol oxidase subunit I [K00425; EC 7.1.1.7]
HRD69_16920: cytochrome ubiquinol oxidase subunit I [K00425; EC 7.1.1.7]
cydB (HRD69_11620): cytochrome d ubiquinol oxidase subunit II [K00426; EC 7.1.1.7]
cydB (HRD69_16925): cytochrome d ubiquinol oxidase subunit II [K00426; EC 7.1.1.7]
cydX (HRD69_11625): cytochrome bd-I oxidase subunit CydX [K00424; EC 7.1.1.7]
atpA (HRD69_05445): F0F1 ATP synthase subunit alpha [K02111; EC 7.1.2.2, 7.2.2.1]
atpD (HRD69_05455): F0F1 ATP synthase subunit beta [K02112; EC 7.1.2.2, 7.2.2.1]
atpG (HRD69_05450): F0F1 ATP synthase subunit gamma [K02115]
atpH (HRD69_05440): F0F1 ATP synthase subunit delta [K02113]
atpC (HRD69_05460): F0F1 ATP synthase subunit epsilon [K02114]
atpB (HRD69_05425): F0F1 ATP synthase subunit A [K02108]
atpF (HRD69_05435): F0F1 ATP synthase subunit B [K02109]
atpE (HRD69_05430): F0F1 ATP synthase subunit C [K02110]
ppa (HRD69_07905): inorganic diphosphatase [K01507; EC 3.6.1.1]
ppk1 (HRD69_19515): polyphosphate kinase 1 [K00937; EC 2.7.4.1]

[Modules complete in this genome]
Fumarate reductase, prokaryotes (M00150)
Cytochrome bd ubiquinol oxidase (M00153)
NADH:quinone oxidoreductase, prokaryotes (M00144)
Succinate dehydrogenase, prokaryotes (M00149)
Cytochrome o ubiquinol oxidase (M00417)
F-type ATPase, prokaryotes and chloroplasts (M00157)
